# Histidine metabolism - Tepidiforma flava
KEGG pathway tfla00340
Organism: Tepidiforma flava (Prokaryotes > Bacteria > Chloroflexota > Tepidiforma)
Projected from a reference pathway through KEGG orthologs, so not all of it need apply to this organism.
Class: Metabolism > Amino acid metabolism

[Histidine biosynthesis, PRPP => histidine (module M00026, partly present)]
1. 5-Phospho-alpha-D-ribose 1-diphosphate <=> 1-(5-Phospho-D-ribosyl)-ATP. 1-(5-Phospho-D-ribosyl)-ATP + Diphosphate <=> ATP + 5-Phospho-alpha-D-ribose 1-diphosphate (R01071, EC 2.4.2.17). Catalysed by ATP phosphoribosyltransferase: hisG (O0235_14950).
2. 1-(5-Phospho-D-ribosyl)-ATP => Phosphoribosyl-AMP. 1-(5-Phospho-D-ribosyl)-ATP + H2O <=> Phosphoribosyl-AMP + Diphosphate (R04035, EC 3.6.1.31). Catalysed by phosphoribosyl-ATP pyrophosphohydrolase: hisE (O0235_14955).
3. Phosphoribosyl-AMP => 5-(5-Phospho-D-ribosylaminoformimino)-1-(5-phosphoribosyl)-imidazole-4-carboxamide. Phosphoribosyl-AMP + H2O <=> 5-(5-Phospho-D-ribosylaminoformimino)-1-(5-phosphoribosyl)-imidazole-4-carboxamide (R04037, EC 3.5.4.19). Catalysed by phosphoribosyl-AMP cyclohydrolase: hisI (O0235_02960).
4. 5-(5-Phospho-D-ribosylaminoformimino)-1-(5-phosphoribosyl)-imidazole-4-carboxamide <=> N-(5'-Phospho-D-1'-ribulosylformimino)-5-amino-1-(5''-phospho-D-ribosyl)-4-imidazolecarboxamide (R04640, EC 5.3.1.16). Catalysed by phosphoribosylformimino-5-aminoimidazole carboxamide ribotide isomerase: hisA (O0235_02970).
5. N-(5'-Phospho-D-1'-ribulosylformimino)-5-amino-1-(5''-phospho-D-ribosyl)-4-imidazolecarboxamide => D-erythro-1-(Imidazol-4-yl)glycerol 3-phosphate. N-(5'-Phospho-D-1'-ribulosylformimino)-5-amino-1-(5''-phospho-D-ribosyl)-4-imidazolecarboxamide + L-Glutamine <=> D-erythro-1-(Imidazol-4-yl)glycerol 3-phosphate + 1-(5'-Phosphoribosyl)-5-amino-4-imidazolecarboxamide + L-Glutamate (R04558, EC 4.3.2.10). Catalysed by imidazole glycerol-phosphate synthase subunit HisF: hisF (O0235_02965); imidazole glycerol-phosphate synthase subunit HisH: hisH (O0235_02975).
6. D-erythro-1-(Imidazol-4-yl)glycerol 3-phosphate => 3-(Imidazol-4-yl)-2-oxopropyl phosphate. D-erythro-1-(Imidazol-4-yl)glycerol 3-phosphate <=> 3-(Imidazol-4-yl)-2-oxopropyl phosphate + H2O (R03457, EC 4.2.1.19). Catalysed by imidazoleglycerol-phosphate dehydratase: hisB (O0235_14930).
7. 3-(Imidazol-4-yl)-2-oxopropyl phosphate <=> L-Histidinol phosphate. L-Histidinol phosphate + 2-Oxoglutarate <=> 3-(Imidazol-4-yl)-2-oxopropyl phosphate + L-Glutamate (R03243, EC 2.6.1.9). Catalysed by histidinol-phosphate aminotransferase: hisC (O0235_14935).
8. L-Histidinol phosphate => L-Histidinol. Reaction R03013. No gene is listed for this step.
9. L-Histidinol => L-Histidinal. L-Histidinol + NAD+ <=> L-Histidinal + NADH + H+ (R03012, EC 1.1.1.23). Catalysed by histidinol dehydrogenase: hisD (O0235_14940).
10. L-Histidinal => L-Histidine. L-Histidinal + H2O + NAD+ <=> L-Histidine + NADH + H+ (R01163, EC 1.1.1.23). Catalysed by histidinol dehydrogenase: hisD.

[Further reactions]
- N-Methylhistamine => Methylimidazole acetaldehyde. N-Methylhistamine + H2O + Oxygen <=> Methylimidazole acetaldehyde + Ammonia + Hydrogen peroxide (R04674, EC 1.4.3.4). Catalysed by monoamine oxidase: O0235_07600.
